(R)-pantothenate biosynthesis in Mangrovactinospora gilvigrisea

Class: Cofactor biosynthesis. Proteins placed by automatic annotation (unreviewed entries).

Sub-pathway: (R)-pantoate from 3-methyl-2-oxobutanoate
Step 1 of 2: 3-methyl-2-oxobutanoate hydroxymethyltransferase (EC 2.1.2.11). Genes: panB (BIV57_08690, A0A1J7C8R0)
  (6R)-5,10-methylene-5,6,7,8-tetrahydrofolate + 3-methyl-2-oxobutanoate + H2O = 2-dehydropantoate + (6S)-5,6,7,8-tetrahydrofolate [RHEA:11824]
Step 2 of 2: 2-dehydropantoate 2-reductase (EC 1.1.1.169). Genes: BIV57_21755 (A0A1J7B9T8), BIV57_07760 (A0A1J7C945)
  (R)-pantoate + NADP(+) = 2-dehydropantoate + NADPH + H(+) [RHEA:16233]

Sub-pathway: beta-alanine from L-aspartate
Step 1 of 1: aspartate 1-decarboxylase (EC 4.1.1.11). Genes: panD (BIV57_11775, A0A1J7BFB2)
  L-aspartate + H(+) = beta-alanine + CO2 [RHEA:19497]

Sub-pathway: (R)-pantothenate from (R)-pantoate and beta-alanine
Step 1 of 1: pantoate--beta-alanine ligase (AMP-forming) (EC 6.3.2.1). Genes: panC (BIV57_11780, A0A1J7C6Y7)
  (R)-pantoate + beta-alanine + ATP = (R)-pantothenate + AMP + diphosphate + H(+) [RHEA:10912]
